# Sulfur metabolism - Latimeria chalumnae (coelacanth)
KEGG pathway lcm00920
Organism: Latimeria chalumnae (coelacanth) (Eukaryotes > Animals > Fishes > Coelacanthiformes)
The steps and any description are KEGG's general ones. This genome's genes are matched to them by orthology.
Class: Metabolism > Energy metabolism

[Reactions]
  Sulfate <=> Adenylyl sulfate. ATP + Sulfate <=> Diphosphate + Adenylyl sulfate (R00529, EC 2.7.7.4). Catalysed by 3'-phosphoadenosine 5'-phosphosulfate synthase: PAPSS2B (102349335), PAPSS1 (102366747).
  Adenylyl sulfate => 3'-Phosphoadenylyl sulfate. ATP + Adenylyl sulfate <=> ADP + 3'-Phosphoadenylyl sulfate (R00509, EC 2.7.1.25). Catalysed by 3'-phosphoadenosine 5'-phosphosulfate synthase: PAPSS2B, PAPSS1.
  3'-Phosphoadenylyl sulfate => Adenylyl sulfate. 3'-Phosphoadenylyl sulfate + H2O <=> Adenylyl sulfate + Orthophosphate (R00508, EC 3.1.3.7). Catalysed by 3'(2'), 5'-bisphosphate nucleotidase: BPNT1 (102352770); Golgi-resident PAP phosphatase: BPNT2 (102346788), 102349503.
  Sulfite => Sulfate. Sulfite + Oxygen + H2O <=> Sulfate + Hydrogen peroxide (R00533, EC 1.8.3.1). Catalysed by sulfite oxidase: SUOX (102362612).
  Hydrogen sulfide => S-Sulfanylglutathione. Hydrogen sulfide + Glutathione + Quinone <=> S-Sulfanylglutathione + Hydroquinone (R11929, EC 1.8.5.8). Catalysed by eukaryotic sulfide quinone oxidoreductase: SQOR (102357687).
  S-Sulfanylglutathione => Sulfite. S-Sulfanylglutathione + Oxygen + H2O <=> Glutathione + Sulfite (R08678, EC 1.13.11.18). Catalysed by sulfur dioxygenase: ETHE1 (102365540).
  Methanethiol => Hydrogen sulfide. Methanethiol + Oxygen + H2O <=> Hydrogen sulfide + Formaldehyde + Hydrogen peroxide (R01851, EC 1.8.3.4). Catalysed by methanethiol oxidase: SELENBP1 (102353480).
  Thiosulfate => Sulfite. Thiosulfate + Cyanide ion <=> Sulfite + Thiocyanate (R01931, EC 2.8.1.1). Catalysed by thiosulfate/3-mercaptopyruvate sulfurtransferase: MPST (102365609).
